Organism: Planctomicrobium piriforme. Proteins placed by automatic annotation (unreviewed entries).

Member: cytochrome-c oxidase (EC 7.1.1.9). Genes: SAMN05421753_110161 (A0A1I3JFI3)
  4 Fe(II)-[cytochrome c] + O2 + 8 H(+)(in) = 4 Fe(III)-[cytochrome c] + 2 H2O + 4 H(+)(out) [RHEA:11436]

Pathway: oxidative phosphorylation (energy metabolism) in Planctomicrobium piriforme.
